A KEGG organism pathway
Organism: Candidatus Electrothrix scaldis (Prokaryotes > Bacteria > Thermodesulfobacteriota > Electrothrix)
Genes are placed on KEGG's reference pathway by orthology. The organism may not use every step.

## Reaction sequence 1
(1) Cob(II)yrinate a,c diamide => Adenosyl cobyrinate a,c diamide. 2 ATP + 2 Cob(II)yrinate a,c diamide + [Reduced NADPH---hemoprotein reductase] <=> 2 Triphosphate + 2 Adenosyl cobyrinate a,c diamide + [Oxidized NADPH---hemoprotein reductase] (R12184, EC 2.5.1.17). Catalysed by cob(I)alamin adenosyltransferase: cobO (SD837_02745).
(2) Adenosyl cobyrinate a,c diamide => Adenosyl cobyrinate hexaamide. Adenosyl cobyrinate a,c diamide + 4 L-Glutamine + 4 ATP + 4 H2O <=> Adenosyl cobyrinate hexaamide + 4 L-Glutamate + 4 Orthophosphate + 4 ADP (R05225, EC 6.3.5.10). Catalysed by adenosylcobyric acid synthase: SD837_07040.
(3) Adenosyl cobyrinate hexaamide => Adenosyl cobinamide. ATP + Adenosyl cobyrinate hexaamide + (R)-1-Aminopropan-2-ol <=> ADP + Orthophosphate + Adenosyl cobinamide (R07302, EC 6.3.1.10). Catalysed by adenosylcobinamide-phosphate synthase: cbiB (SD837_13300).
(4) Adenosyl cobinamide => Adenosyl cobinamide phosphate. Adenosyl cobinamide + ATP <=> Adenosyl cobinamide phosphate + ADP (R05221, EC 2.7.1.156). Catalysed by adenosylcobinamide kinase / adenosylcobinamide-phosphate guanylyltransferase: cobU (SD837_07055). Alternatively: Adenosyl cobinamide + GTP <=> Adenosyl cobinamide phosphate + GDP (R06558, EC 2.7.1.156). Catalysed by adenosylcobinamide kinase / adenosylcobinamide-phosphate guanylyltransferase: cobU.
  Alternative to steps 3-4: Adenosyl cobyrinate hexaamide => Adenosyl cobinamide phosphate. Adenosyl cobyrinate hexaamide + D-1-Aminopropan-2-ol O-phosphate + ATP <=> Adenosyl cobinamide phosphate + ADP + Orthophosphate (R06529, EC 6.3.1.10). Catalysed by adenosylcobinamide-phosphate synthase: cbiB.
(5) Adenosyl cobinamide phosphate => Adenosine-GDP-cobinamide. Adenosyl cobinamide phosphate + GTP <=> Adenosine-GDP-cobinamide + Diphosphate (R05222, EC 2.7.7.62). Catalysed by adenosylcobinamide kinase / adenosylcobinamide-phosphate guanylyltransferase: cobU.
(6) New starting compound: Dimethylbenzimidazole => N1-(5-Phospho-alpha-D-ribosyl)-5,6-dimethylbenzimidazole. Nicotinate D-ribonucleotide + Dimethylbenzimidazole <=> Nicotinate + N1-(5-Phospho-alpha-D-ribosyl)-5,6-dimethylbenzimidazole + H+ (R04148, EC 2.4.2.21). Catalysed by nicotinate-nucleotide--dimethylbenzimidazole phosphoribosyltransferase: cobT (SD837_07050).
(7) N1-(5-Phospho-alpha-D-ribosyl)-5,6-dimethylbenzimidazole => alpha-Ribazole. N1-(5-Phospho-alpha-D-ribosyl)-5,6-dimethylbenzimidazole + H2O <=> alpha-Ribazole + Orthophosphate (R04594, EC 3.1.3.73). Catalysed by alpha-ribazole phosphatase: SD837_06920.
(8) Adenosine-GDP-cobinamide + alpha-Ribazole => Cobamide coenzyme. Cobamide coenzyme + GMP <=> Adenosine-GDP-cobinamide + alpha-Ribazole (R05223, EC 2.7.8.26). Catalysed by adenosylcobinamide-GDP ribazoletransferase: cobS (SD837_07045).

## Reaction sequence 2 (genes listed for only part of it)
(1) Uroporphyrinogen III => Precorrin 2. 2 S-Adenosyl-L-methionine + Uroporphyrinogen III <=> 2 S-Adenosyl-L-homocysteine + Precorrin 2 (R03194, EC 2.1.1.107). Catalysed by uroporphyrinogen III methyltransferase / synthase: cobA (SD837_06025).
(2) Precorrin 2 => Sirohydrochlorin. Precorrin 2 + NAD+ <=> Sirohydrochlorin + NADH + H+ (R03947, EC 1.3.1.76). Catalysed by precorrin-2 dehydrogenase: SD837_00695.
(3) Sirohydrochlorin => Cobalt-sirohydrochlorin. Sirohydrochlorin + Cobalt ion <=> Cobalt-sirohydrochlorin + 2 H+ (R05807, EC 4.99.1.3). Catalysed by sirohydrochlorin cobaltochelatase: SD837_06295.
(4) Cobalt-sirohydrochlorin => Cobalt-factor III. Cobalt-sirohydrochlorin + S-Adenosyl-L-methionine <=> Cobalt-factor III + S-Adenosyl-L-homocysteine (R05808, EC 2.1.1.151). Catalysed by precorrin-2/cobalt-factor-2 C20-methyltransferase: cobI (SD837_14150).
(5) Cobalt-factor III => Cobalt-precorrin 4. S-Adenosyl-L-methionine + Cobalt-factor III + Reduced acceptor <=> S-Adenosyl-L-homocysteine + Cobalt-precorrin 4 + Acceptor (R11580, EC 2.1.1.272). Catalysed by precorrin-3B C17-methyltransferase / cobalt-factor III methyltransferase: cobJ (SD837_09355).
(6) Cobalt-precorrin 4 => Cobalt-precorrin 5A. Cobalt-precorrin 4 + S-Adenosyl-L-methionine <=> Cobalt-precorrin 5A + S-Adenosyl-L-homocysteine (R05810, EC 2.1.1.271). Catalysed by precorrin-4/cobalt-precorrin-4 C11-methyltransferase: cobM (SD837_14145).
(7) Cobalt-precorrin 5A => Cobalt-precorrin 5B. Cobalt-precorrin 5A + H2O <=> Cobalt-precorrin 5B + Acetaldehyde (R07772, EC 3.7.1.12). Catalysed by cobalt-precorrin 5A hydrolase: SD837_08645.
(8) Cobalt-precorrin 5B => Cobalt-precorrin 6. Cobalt-precorrin 5B + S-Adenosyl-L-methionine <=> Cobalt-precorrin 6 + S-Adenosyl-L-homocysteine (R07773, EC 2.1.1.195). Catalysed by cobalt-precorrin-5B (C1)-methyltransferase: cbiD (SD837_16540).
(9) Cobalt-precorrin 6 => Cobalt-dihydro-precorrin 6. Reaction R05812. No gene is listed for this step.
(10) Cobalt-dihydro-precorrin 6 => Cobalt-precorrin 7. Cobalt-dihydro-precorrin 6 + S-Adenosyl-L-methionine <=> Cobalt-precorrin 7 + S-Adenosyl-L-homocysteine + CO2 (R07774, EC 2.1.1.196). Catalysed by precorrin-6B C5,15-methyltransferase / cobalt-precorrin-6B C5,C15-methyltransferase: cbiE (SD837_14155).
(11) Cobalt-precorrin 7 => Cobalt-precorrin 8. Cobalt-precorrin 7 + S-Adenosyl-L-methionine <=> Cobalt-precorrin 8 + S-Adenosyl-L-homocysteine (R07775, EC 2.1.1.289). Catalysed by precorrin-6B C5,15-methyltransferase / cobalt-precorrin-6B C5,C15-methyltransferase: cbiE.
(12) Cobalt-precorrin 8 <=> Cobyrinate (R05814, EC 5.4.99.60). Catalysed by precorrin-8X/cobalt-precorrin-8 methylmutase: SD837_18910.
(13) Cobyrinate => Cob(II)yrinate a,c diamide. Cobyrinate + 2 L-Glutamine + 2 ATP + 2 H2O <=> Cob(II)yrinate a,c diamide + 2 L-Glutamate + 2 ADP + 2 Orthophosphate (R05815, EC 6.3.5.11). Catalysed by cobyrinic acid a,c-diamide synthase: SD837_00740, SD837_22365.

## Reaction sequence 3 (genes listed for only part of it)
(1) L-Glutamate => L-Glutamyl-tRNA(Glu). tRNA(Glu) + L-Glutamate + ATP <=> L-Glutamyl-tRNA(Glu) + Diphosphate + AMP (R05578, EC 6.1.1.17). Catalysed by glutamyl-tRNA synthetase: gltX (SD837_10595).
(2) L-Glutamyl-tRNA(Glu) => (S)-4-Amino-5-oxopentanoate. L-Glutamyl-tRNA(Glu) + NADPH + H+ <=> (S)-4-Amino-5-oxopentanoate + tRNA(Glu) + NADP+ (R04109, EC 1.2.1.70). Catalysed by glutamyl-tRNA reductase: hemA (SD837_00705).
(3) (S)-4-Amino-5-oxopentanoate => 5-Aminolevulinate. 5-Aminolevulinate <=> (S)-4-Amino-5-oxopentanoate (R02272, EC 5.4.3.8). Catalysed by glutamate-1-semialdehyde 2,1-aminomutase: hemL (SD837_04810).
(4) 5-Aminolevulinate => Porphobilinogen. 2 5-Aminolevulinate <=> Porphobilinogen + 2 H2O (R00036, EC 4.2.1.24). Catalysed by porphobilinogen synthase: hemB (SD837_20080).
(5) Porphobilinogen => Hydroxymethylbilane. 4 Porphobilinogen + H2O <=> Hydroxymethylbilane + 4 Ammonia (R00084, EC 2.5.1.61). Catalysed by hydroxymethylbilane synthase: hemC (SD837_06040).
(6) Hydroxymethylbilane => Uroporphyrinogen III. Hydroxymethylbilane <=> Uroporphyrinogen III + H2O (R03165, EC 4.2.1.75). Catalysed by uroporphyrinogen III methyltransferase / synthase: cobA.
(7) Uroporphyrinogen III => Coproporphyrinogen III. Uroporphyrinogen III <=> Coproporphyrinogen III + 4 CO2 (R03197, EC 4.1.1.37). Catalysed by uroporphyrinogen decarboxylase: hemE (SD837_11065).
(8) Coproporphyrinogen III => Protoporphyrinogen IX. Reaction R03220 or R06895. No gene is listed for this step.
(9) Protoporphyrinogen IX => Protoporphyrin. Protoporphyrinogen IX + 3 Oxygen <=> Protoporphyrin + 3 Hydrogen peroxide (R03222, EC 1.3.3.4). Catalysed by protoporphyrinogen/coproporphyrinogen III oxidase: hemG (SD837_00295).
(10) Protoporphyrin => Heme. Protoporphyrin + Fe2+ <=> Heme + 2 H+ (R00310, EC 4.98.1.1). Catalysed by protoporphyrin/coproporphyrin ferrochelatase: hemH (SD837_03515).

## Reaction sequence 4 (genes listed for only part of it)
(1) L-Glutamyl-tRNA(Glu) => (S)-4-Amino-5-oxopentanoate. Reaction R04109 (hemA), as in step 2 of reaction sequence 3.
(2) (S)-4-Amino-5-oxopentanoate => 5-Aminolevulinate. Reaction R02272 (hemL), as in step 3 of reaction sequence 3.
(3) 5-Aminolevulinate => Porphobilinogen. Reaction R00036 (hemB), as in step 4 of reaction sequence 3.
(4) Porphobilinogen => Hydroxymethylbilane. Reaction R00084 (hemC), as in step 5 of reaction sequence 3.
(5) Hydroxymethylbilane => Uroporphyrinogen III. Reaction R03165 (cobA), as in step 6 of reaction sequence 3.
(6) Uroporphyrinogen III => Coproporphyrinogen III. Reaction R03197 (hemE), as in step 7 of reaction sequence 3.
(7) Coproporphyrinogen III => Coproporphyrin III. Coproporphyrinogen III + 3 Oxygen <=> Coproporphyrin III + 3 Hydrogen peroxide (R04178, EC 1.3.3.15). Catalysed by protoporphyrinogen/coproporphyrinogen III oxidase: hemG.
(8) Coproporphyrin III => Fe-coproporphyrin III. Fe-coproporphyrin III + 2 H+ <=> Coproporphyrin III + Fe2+ (R11329, EC 4.99.1.9). Catalysed by protoporphyrin/coproporphyrin ferrochelatase: hemH.
(9) Fe-coproporphyrin III => Heme. Reaction R11522. No gene is listed for this step.

## Reaction sequence 5 (genes listed for only part of it)
(1) Uroporphyrinogen III => Precorrin 2. Reaction R03194 (cobA), as in step 1 of reaction sequence 2.
(2) Precorrin 2 => Precorrin 3A. S-Adenosyl-L-methionine + Precorrin 2 <=> S-Adenosyl-L-homocysteine + Precorrin 3A + H+ (R03948, EC 2.1.1.130). Catalysed by precorrin-2/cobalt-factor-2 C20-methyltransferase: cobI.
(3) Precorrin 3A => Precorrin 3B. Reaction R05217. No gene is listed for this step.
(4) Precorrin 3B => Precorrin 4. S-Adenosyl-L-methionine + Precorrin 3B <=> S-Adenosyl-L-homocysteine + Precorrin 4 (R05180, EC 2.1.1.131). Catalysed by precorrin-3B C17-methyltransferase / cobalt-factor III methyltransferase: cobJ.
(5) Precorrin 4 => Precorrin 5. S-Adenosyl-L-methionine + Precorrin 4 <=> S-Adenosyl-L-homocysteine + Precorrin 5 (R05181, EC 2.1.1.133). Catalysed by precorrin-4/cobalt-precorrin-4 C11-methyltransferase: cobM.
(6) Precorrin 5 => Precorrin 6X. Reaction R05219. No gene is listed for this step.
(7) Precorrin 6X => Precorrin 6Y. Reaction R05150. No gene is listed for this step.
(8) Precorrin 6Y => Precorrin 8X. 2 S-Adenosyl-L-methionine + Precorrin 6Y <=> 2 S-Adenosyl-L-homocysteine + Precorrin 8X + CO2 (R05149, EC 2.1.1.132). Catalysed by precorrin-6B C5,15-methyltransferase / cobalt-precorrin-6B C5,C15-methyltransferase: cbiE.
(9) Precorrin 8X <=> Hydrogenobyrinate (R05177, EC 5.4.99.61). Catalysed by precorrin-8X/cobalt-precorrin-8 methylmutase: SD837_18910.
(10) Hydrogenobyrinate => Hydrogenobyrinate a,c diamide. Hydrogenobyrinate + 2 L-Glutamine + 2 ATP + 2 H2O <=> Hydrogenobyrinate a,c diamide + 2 Orthophosphate + 2 L-Glutamate + 2 ADP (R05224, EC 6.3.5.9). Catalysed by cobyrinic acid a,c-diamide synthase: SD837_00740, SD837_22365.
(11) Hydrogenobyrinate a,c diamide => Cob(II)yrinate a,c diamide. Reaction R05227. No gene is listed for this step.

## Reaction sequence 6 (genes listed for only part of it)
(1) Siroheme => 12,18-Didecarboxysiroheme. Reaction R12000. No gene is listed for this step.
(2) 12,18-Didecarboxysiroheme <=> Fe-coproporphyrin III (R12001). Catalysed by Fe-coproporphyrin III synthase: SD837_08105.
(3) Fe-coproporphyrin III => Heme. Fe-coproporphyrin III + 2 S-Adenosyl-L-methionine <=> Heme + 2 CO2 + 2 5'-Deoxyadenosine + 2 L-Methionine (R12002, EC 1.3.98.6). Catalysed by AdoMet-dependent heme synthase: SD837_09290, SD837_11060.

## Further reactions
  Cob(I)yrinate a,c diamide => Adenosyl cobyrinate a,c diamide. Cob(I)yrinate a,c diamide + ATP <=> Adenosyl cobyrinate a,c diamide + Triphosphate (R05220, EC 2.5.1.17). Catalysed by cob(I)alamin adenosyltransferase: cobO.
  Uroporphyrinogen I => Coproporphyrinogen I. Uroporphyrinogen I <=> Coproporphyrinogen I + 4 CO2 (R04972, EC 4.1.1.37). Catalysed by uroporphyrinogen decarboxylase: hemE.
  Heme => Heme O. Heme + H2O + trans,trans-Farnesyl diphosphate <=> Heme O + Diphosphate (R07411, EC 2.5.1.141). Catalysed by heme o synthase: SD837_04420.
  Cob(I)alamin => Cobamide coenzyme. ATP + Cob(I)alamin <=> Triphosphate + Cobamide coenzyme (R01492, EC 2.5.1.17). Catalysed by cob(I)alamin adenosyltransferase: cobO.
  Cobinamide => Adenosyl cobinamide. ATP + Cobinamide <=> Triphosphate + Adenosyl cobinamide (R07268, EC 2.5.1.17). Catalysed by cob(I)alamin adenosyltransferase: cobO.
  Aminoimidazole ribotide => 5-Hydroxybenzimidazole. Aminoimidazole ribotide + S-Adenosyl-L-methionine + Reduced acceptor <=> 5-Hydroxybenzimidazole + 5'-Deoxyadenosine + L-Methionine + Formate + Ammonia + Orthophosphate + Acceptor (R11919, EC 4.1.99.23). Catalysed by 5-hydroxybenzimidazole synthase: thiC (SD837_02810).

This pathway is Porphyrin metabolism - Candidatus Electrothrix scaldis.
KEGG pathway esd00860
Class: Metabolism > Metabolism of cofactors and vitamins

Porphyrins are a group of chemical compounds with the backbone ring structure consisting of four linked pyrrole units. Metal complexes of porphyrins, as well as those of corrinoids with the one-carbon shorter ring structure, play important biological roles. They include iron-containing heme, magnesium-containing chlorophyll, nickel-containing coenzyme F430 and cobalt-containing cobamide (such as vitamin B12 coenzyme) as shown in this map.

## Modules complete in this genome
  Cobalamin biosynthesis, cobyrinate a,c-diamide => cobalamin (M00122)
